One subsystem of AGORA2 Bacteroides uniformis ERR2230106, a genome-scale metabolic model of Bacteroides uniformis ERR2230106, version 2.01: 7 reactions and 11 genes.

1. glutamate racemase, EC 5.1.1.3
   D-Glutamate ⇌ L-glutamate  (cytosol)
   Genes: ERR2230106.contigs.RAST.CDS.1387
   MetaNetX MNXR31606

2. Glutamine Synthetase, EC 6.3.1.2
   ATP + L-glutamate + Ammonium → ADP + L-glutamine + H+ + phosphate  (cytosol)
   Genes: (ERR2230106.contigs.RAST.CDS.3326 or ERR2230106.contigs.RAST.CDS.519) or ERR2230106.contigs.RAST.CDS.1228
   Rhea 16172; KEGG R00253; MetaNetX MNXR100024

3. glutaminase, EC 1.4.1.13, 1.4.7.1, 3.5.1.2, 3.5.1.38, 4.3.3.6, 6.3.4.2, 6.3.5.2, 6.3.5.4, 6.3.5.5
   L-glutamine + H2O → L-glutamate + Ammonium  (cytosol)
   Genes: ERR2230106.contigs.RAST.CDS.691 or ERR2230106.contigs.RAST.CDS.1700
   Rhea 15892; KEGG R00256; MetaNetX MNXR100030

4. Glutamate Decarboxylase, EC 4.1.1.15
   L-glutamate + H+ → 4-Aminobutanoate + CO2  (cytosol)
   Genes: ERR2230106.contigs.RAST.CDS.690
   Rhea 17788; KEGG R00261; MetaNetX MNXR95942

5. glutamate dehydrogenase (NAD), EC 1.4.1.4
   L-glutamate + H2O + NAD+ → 2-Oxoglutarate + H+ + NADH + Ammonium  (cytosol)
   Genes: ERR2230106.contigs.RAST.CDS.3382 or ERR2230106.contigs.RAST.CDS.3363
   MetaNetX MNXR82979

6. glutamate dehydrogenase (NADP), EC 1.4.1.4
   L-glutamate + H2O + NADP+ ⇌ 2-Oxoglutarate + H+ + NADPH + Ammonium  (cytosol)
   Genes: ERR2230106.contigs.RAST.CDS.3363
   MetaNetX MNXR82980

7. L-Glutamate:NADP+ oxidoreductase (transaminating), EC 1.4.1.13
   2 L-glutamate + NADP+ ⇌ 2-Oxoglutarate + L-glutamine + H+ + NADPH  (cytosol)
   Genes: ERR2230106.contigs.RAST.CDS.2103 and ERR2230106.contigs.RAST.CDS.2104
   MetaNetX MNXR31609

Genes: ERR2230106.contigs.RAST.CDS.3326, ERR2230106.contigs.RAST.CDS.519, ERR2230106.contigs.RAST.CDS.1228, ERR2230106.contigs.RAST.CDS.690, ERR2230106.contigs.RAST.CDS.3382, ERR2230106.contigs.RAST.CDS.3363, ERR2230106.contigs.RAST.CDS.691, ERR2230106.contigs.RAST.CDS.1700, ERR2230106.contigs.RAST.CDS.2103, ERR2230106.contigs.RAST.CDS.2104, ERR2230106.contigs.RAST.CDS.1387

Subsystem: Glutamate metabolism